Organism: Methanocaldococcus fervens AG86. Proteins placed by automatic annotation (unreviewed entries).

Member: pyridoxal 5'-phosphate synthase (glutamine hydrolyzing) (EC 4.3.3.6). Genes: pdxS (Mefer_0621, C7P7B0)
  aldehydo-D-ribose 5-phosphate + D-glyceraldehyde 3-phosphate + L-glutamine = pyridoxal 5'-phosphate + L-glutamate + phosphate + 3 H2O + H(+) [RHEA:31507]
Member: pyridoxal 5'-phosphate synthase (glutamine hydrolyzing) (EC 4.3.3.6); glutaminase (EC 3.5.1.2). Genes: pdxT (Mefer_0727, C7P7L3)
  aldehydo-D-ribose 5-phosphate + D-glyceraldehyde 3-phosphate + L-glutamine = pyridoxal 5'-phosphate + L-glutamate + phosphate + 3 H2O + H(+) [RHEA:31507]
  L-glutamine + H2O = L-glutamate + NH4(+) [RHEA:15889]

Pathway: pyridoxal 5'-phosphate biosynthesis (cofactor biosynthesis) in Methanocaldococcus fervens AG86.
